Mycolic acid biosynthesis in Mycolicibacterium chubuense

Class: Lipid metabolism. Proteins placed by automatic annotation (unreviewed entries).

Member: enoyl-[acyl-carrier-protein] reductase (NADH) (EC 1.3.1.9). Genes: inhA_1 (MCHUDSM44219_01859, A0A0J6ZA61)
  a 2,3-saturated acyl-CoA + NAD(+) = a (2E)-enoyl-CoA + NADH + H(+) [RHEA:18177]
  a 2,3-saturated acyl-[ACP] + NAD(+) = a (2E)-enoyl-[ACP] + NADH + H(+) [RHEA:10240]
Other members. Genes: kasB_1 (MCHUDSM44219_03206, A0A0J6W6V7), kasA_1 (MCHUDSM44219_03205, A0A0J6W7E7), fabF (MCHUDSM44219_01206, A0A0J6WMS0), kasB_2 (MCHUDSM44219_04354, A0A0J6YK28)
